# Folate biosynthesis - Rodentibacter haemolyticus
KEGG pathway rhae00790
Organism: Rodentibacter haemolyticus (Prokaryotes > Bacteria > other Gammaproteobacteria > Rodentibacter)
The steps and any description are KEGG's general ones. This genome's genes are matched to them by orthology.
Only part of this genome's gene assignments is listed here.
Class: Metabolism > Metabolism of cofactors and vitamins

## Tetrahydrofolate biosynthesis, GTP => THF (module M00126, complete in this genome)
Step 1: GTP => Formamidopyrimidine nucleoside triphosphate. GTP + H2O <=> Formamidopyrimidine nucleoside triphosphate (R00428, EC 3.5.4.16). Catalysed by GTP cyclohydrolase IA: folE (IHV77_01045).
Step 2: Formamidopyrimidine nucleoside triphosphate => 2,5-Diaminopyrimidine nucleoside triphosphate. Formamidopyrimidine nucleoside triphosphate + H2O <=> 2,5-Diaminopyrimidine nucleoside triphosphate + Formate (R05046, EC 3.5.4.16). Catalysed by GTP cyclohydrolase IA: folE.
Step 3: 2,5-Diaminopyrimidine nucleoside triphosphate <=> 2,5-Diamino-6-(5'-triphosphoryl-3',4'-trihydroxy-2'-oxopentyl)-amino-4-oxopyrimidine (R05048, EC 3.5.4.16). Catalysed by GTP cyclohydrolase IA: folE.
Step 4: 2,5-Diamino-6-(5'-triphosphoryl-3',4'-trihydroxy-2'-oxopentyl)-amino-4-oxopyrimidine => 7,8-Dihydroneopterin 3'-triphosphate. 7,8-Dihydroneopterin 3'-triphosphate + H2O <=> 2,5-Diamino-6-(5'-triphosphoryl-3',4'-trihydroxy-2'-oxopentyl)-amino-4-oxopyrimidine (R04639, EC 3.5.4.16). Catalysed by GTP cyclohydrolase IA: folE.
Step 5: 7,8-Dihydroneopterin 3'-triphosphate => Dihydroneopterin phosphate. 7,8-Dihydroneopterin 3'-triphosphate + H2O <=> Dihydroneopterin phosphate + Diphosphate (R04638, EC 3.6.1.67). Catalysed by dihydroneopterin triphosphate diphosphatase: nudB (IHV77_09090).
Step 6: Dihydroneopterin phosphate => 7,8-Dihydroneopterin. Reaction R04621.
- Alternative to steps 5-6: 7,8-Dihydroneopterin 3'-triphosphate => 7,8-Dihydroneopterin. 7,8-Dihydroneopterin 3'-triphosphate + 3 H2O <=> 7,8-Dihydroneopterin + 3 Orthophosphate (R04620, EC 3.1.3.1). Catalysed by alkaline phosphatase: phoA (IHV77_07455).
Step 7: 7,8-Dihydroneopterin => 6-(Hydroxymethyl)-7,8-dihydropterin. 7,8-Dihydroneopterin <=> Glycolaldehyde + 6-(Hydroxymethyl)-7,8-dihydropterin (R03504, EC 4.1.2.25). Catalysed by 7,8-dihydroneopterin aldolase/epimerase/oxygenase: folB (IHV77_08100).
Step 8: 6-(Hydroxymethyl)-7,8-dihydropterin => 6-Hydroxymethyl-7,8-dihydropterin diphosphate. ATP + 6-(Hydroxymethyl)-7,8-dihydropterin <=> AMP + 6-Hydroxymethyl-7,8-dihydropterin diphosphate (R03503, EC 2.7.6.3). Catalysed by 2-amino-4-hydroxy-6-hydroxymethyldihydropteridine diphosphokinase: folK (IHV77_10565).
Step 9: From the product of step 7: 6-(Hydroxymethyl)-7,8-dihydropterin => Dihydropteroate. 6-(Hydroxymethyl)-7,8-dihydropterin + 4-Aminobenzoate <=> Dihydropteroate + H2O (R03066, EC 2.5.1.15). Catalysed by dihydropteroate synthase: folP (IHV77_11465).
Step 10: From the product of step 8: 6-Hydroxymethyl-7,8-dihydropterin diphosphate => Dihydropteroate. 6-Hydroxymethyl-7,8-dihydropterin diphosphate + 4-Aminobenzoate <=> Diphosphate + Dihydropteroate (R03067, EC 2.5.1.15). Catalysed by dihydropteroate synthase: folP.
Step 11: Dihydropteroate => Dihydrofolate. ATP + Dihydropteroate + L-Glutamate <=> ADP + Orthophosphate + Dihydrofolate (R02237, EC 6.3.2.12, 6.3.2.17). Catalysed by dihydrofolate synthase / folylpolyglutamate synthase: folC (IHV77_00685).
Step 12: Dihydrofolate <=> Tetrahydrofolate. Tetrahydrofolate + NAD+ <=> Dihydrofolate + NADH + H+ (R00936, EC 1.5.1.3). Catalysed by dihydrofolate reductase: folA (IHV77_07550). Alternatively: Tetrahydrofolate + NADP+ <=> Dihydrofolate + NADPH + H+ (R00939, EC 1.5.1.3). Catalysed by dihydrofolate reductase: folA.

## PreQ1 biosynthesis, GTP => 7-Aminomethyl-7-deazaguanine (module M00988, complete in this genome)
Step 1: GTP => Formamidopyrimidine nucleoside triphosphate. Reaction R00428 (folE), as in step 1 of module M00126.
Step 2: Formamidopyrimidine nucleoside triphosphate => 2,5-Diaminopyrimidine nucleoside triphosphate. Reaction R05046 (folE), as in step 2 of module M00126.
Step 3: 2,5-Diaminopyrimidine nucleoside triphosphate => 2,5-Diamino-6-(5'-triphosphoryl-3',4'-trihydroxy-2'-oxopentyl)-amino-4-oxopyrimidine. Reaction R05048 (folE), as in step 3 of module M00126.
Step 4: 2,5-Diamino-6-(5'-triphosphoryl-3',4'-trihydroxy-2'-oxopentyl)-amino-4-oxopyrimidine => 7,8-Dihydroneopterin 3'-triphosphate. Reaction R04639 (folE), as in step 4 of module M00126.
Step 5: 7,8-Dihydroneopterin 3'-triphosphate => 6-Carboxy-5,6,7,8-tetrahydropterin. 7,8-Dihydroneopterin 3'-triphosphate + H2O <=> 6-Carboxy-5,6,7,8-tetrahydropterin + Acetaldehyde + Triphosphate (R09959, EC 4.1.2.50). Catalysed by 6-pyruvoyltetrahydropterin/6-carboxytetrahydropterin synthase: queD (IHV77_01220).
Step 6: 6-Carboxy-5,6,7,8-tetrahydropterin => 7-Carboxy-7-carbaguanine. 6-Carboxy-5,6,7,8-tetrahydropterin <=> 7-Carboxy-7-carbaguanine + Ammonia (R10002, EC 4.3.99.3). Catalysed by 7-carboxy-7-deazaguanine synthase: IHV77_01225.
Step 7: 7-Carboxy-7-carbaguanine => 7-Cyano-7-carbaguanine. 2 ATP + Ammonia + 7-Carboxy-7-carbaguanine <=> 2 AMP + 2 Diphosphate + 7-Cyano-7-carbaguanine (R09978, EC 6.3.4.20). Catalysed by 7-cyano-7-deazaguanine synthase: queC (IHV77_01215).
Step 8: 7-Cyano-7-carbaguanine => 7-Aminomethyl-7-carbaguanine. 7-Aminomethyl-7-carbaguanine + 2 NADP+ <=> 7-Cyano-7-carbaguanine + 2 NADPH + 2 H+ (R07605, EC 1.7.1.13). Catalysed by 7-cyano-7-deazaguanine reductase: queF (IHV77_11815).

## Molybdenum cofactor biosynthesis, GTP => molybdenum cofactor (module M00880, complete in this genome)
Step 1: GTP => (8S)-3',8-Cyclo-7,8-dihydroguanosine 5'-triphosphate. GTP + S-Adenosyl-L-methionine + Reduced acceptor <=> (8S)-3',8-Cyclo-7,8-dihydroguanosine 5'-triphosphate + 5'-Deoxyadenosine + L-Methionine + Acceptor (R09394, EC 4.1.99.22). Catalysed by GTP 3',8-cyclase: moaA (IHV77_00065).
Step 2: (8S)-3',8-Cyclo-7,8-dihydroguanosine 5'-triphosphate => Precursor Z. (8S)-3',8-Cyclo-7,8-dihydroguanosine 5'-triphosphate + H2O <=> Precursor Z + Diphosphate (R11372, EC 4.6.1.17). Catalysed by cyclic pyranopterin monophosphate synthase: moaC (IHV77_00070).
Step 3: Precursor Z => Molybdopterin. Precursor Z + 2 Thiocarboxy-[sulfur-carrier protein] <=> Molybdopterin + 2 Sulfur-carrier protein (R09395, EC 2.8.1.12). Catalysed by molybdopterin synthase catalytic subunit: moaE (IHV77_00080).
Step 4: Molybdopterin => Adenylated molybdopterin. ATP + Molybdopterin <=> Diphosphate + Adenylated molybdopterin (R09726, EC 2.7.7.75). Catalysed by molybdopterin adenylyltransferase: mog (IHV77_04980).
Step 5: Adenylated molybdopterin => Molybdoenzyme molybdenum cofactor. Adenylated molybdopterin + Molybdate <=> Molybdoenzyme molybdenum cofactor + AMP + H2O (R09735, EC 2.10.1.1). Catalysed by molybdopterin molybdotransferase: moeA (IHV77_01050).

## Further reactions
- GTP => 2,5-Diamino-6-(5-phospho-D-ribosylamino)pyrimidin-4(3H)-one. GTP + 4 H2O <=> Formate + 2,5-Diamino-6-(5-phospho-D-ribosylamino)pyrimidin-4(3H)-one + 2 Orthophosphate (R00425, EC 3.5.4.25). Catalysed by GTP cyclohydrolase II: ribA (IHV77_09425).
- 7,8-Dihydroneopterin 3'-triphosphate => 6-Pyruvoyltetrahydropterin. 7,8-Dihydroneopterin 3'-triphosphate <=> 6-Pyruvoyltetrahydropterin + Triphosphate (R04286, EC 4.2.3.12). Catalysed by 6-pyruvoyltetrahydropterin/6-carboxytetrahydropterin synthase: queD.
- 7,8-Dihydroneopterin => 7,8-Dihydroxanthopterin. 7,8-Dihydroneopterin + Oxygen <=> 7,8-Dihydroxanthopterin + Formate + Glycolaldehyde (R11037, EC 1.13.11.81). Catalysed by 7,8-dihydroneopterin aldolase/epimerase/oxygenase: folB.
- 7,8-Dihydroneopterin <=> 7,8-Dihydromonapterin (R11073, EC 5.1.99.8). Catalysed by 7,8-dihydroneopterin aldolase/epimerase/oxygenase: folB.
- Dihydrofolate <=> Folate. Dihydrofolate + NAD+ <=> Folate + NADH + H+ (R02235, EC 1.5.1.3). Catalysed by dihydrofolate reductase: folA.
- Folate => Tetrahydrofolate. Tetrahydrofolate + 2 NAD+ <=> Folate + 2 NADH + 2 H+ (R00937, EC 1.5.1.3). Catalysed by dihydrofolate reductase: folA.
- Tetrahydrofolate <=> THF-L-glutamate. ATP + Tetrahydrofolate + L-Glutamate <=> ADP + Orthophosphate + THF-L-glutamate (R00942, EC 6.3.2.17). Catalysed by dihydrofolate synthase / folylpolyglutamate synthase: folC.
- Folate => Tetrahydrofolate. Tetrahydrofolate + 2 NADP+ <=> Folate + 2 NADPH + 2 H+ (R00940, EC 1.5.1.3). Catalysed by dihydrofolate reductase: folA.
- Dihydrofolate <=> Folate. Dihydrofolate + NADP+ <=> Folate + NADPH + H+ (R02236, EC 1.5.1.3). Catalysed by dihydrofolate reductase: folA.
- 7,8-Dihydrobiopterin => Tetrahydrobiopterin. Tetrahydrobiopterin + NADP+ <=> 7,8-Dihydrobiopterin + NADPH + H+ (R11765, EC 1.5.1.3). Catalysed by dihydrofolate reductase: folA.
- Molybdoenzyme molybdenum cofactor => Guanylyl molybdenum cofactor. Molybdoenzyme molybdenum cofactor + GTP <=> Guanylyl molybdenum cofactor + Diphosphate (R11581, EC 2.7.7.77). Catalysed by molybdenum cofactor guanylyltransferase: mobA (IHV77_06555).
- Chorismate => 4-Amino-4-deoxychorismate. Chorismate + L-Glutamine <=> 4-Amino-4-deoxychorismate + L-Glutamate (R01716, EC 2.6.1.85). Catalysed by para-aminobenzoate synthetase component II: IHV77_10280; para-aminobenzoate synthetase component I: IHV77_10275.
- 4-Amino-4-deoxychorismate => 4-Aminobenzoate. 4-Amino-4-deoxychorismate <=> 4-Aminobenzoate + Pyruvate (R05553, EC 4.1.3.38). Catalysed by 4-amino-4-deoxychorismate lyase: IHV77_10270.
- THF-polyglutamate <=> THF-polyglutamate. ATP + THF-polyglutamate(n) + L-Glutamate <=> ADP + Orthophosphate + THF-polyglutamate(n+1) (R04241, EC 6.3.2.17). Catalysed by dihydrofolate synthase / folylpolyglutamate synthase: folC.

## Modules complete in this genome
- Tetrahydrofolate biosynthesis, GTP => THF (M00126)
- Molybdenum cofactor biosynthesis, GTP => molybdenum cofactor (M00880)
- PreQ1 biosynthesis, GTP => 7-Aminomethyl-7-deazaguanine (M00988)
